Glycogen biosynthesis in Rouxiella badensis

Class: Glycan biosynthesis. Proteins placed by automatic annotation (unreviewed entries).

Member: glucose-1-phosphate adenylyltransferase (EC 2.7.7.27). Genes: glgC (BS640_11140, A0A1X0WEY9)
  alpha-D-glucose 1-phosphate + ATP + H(+) = ADP-alpha-D-glucose + diphosphate [RHEA:12120]
Member: starch synthase (EC 2.4.1.21). Genes: glgA (BS640_11145, A0A1X0WF30)
  [(1->4)-alpha-D-glucosyl](n) + ADP-alpha-D-glucose = [(1->4)-alpha-D-glucosyl](n+1) + ADP + H(+) [RHEA:18189]
Other members. Genes: glgB (BS640_11130, A0A1X0WEW8)
